Organism: Vreelandella azerica. Proteins placed by automatic annotation (unreviewed entries).

Member: aconitate hydratase (EC 4.2.1.3); 2-methylisocitrate dehydratase (EC 4.2.1.99). Genes: acnB (HLB35_10585, A0A7Y3TXU5)
  citrate = D-threo-isocitrate [RHEA:10336]
  (2S,3R)-3-hydroxybutane-1,2,3-tricarboxylate = 2-methyl-cis-aconitate + H2O [RHEA:17941]
Member: methylisocitrate lyase (EC 4.1.3.30). Genes: prpB (HLB35_11945, A0A7Y3TYA6)
  (2S,3R)-3-hydroxybutane-1,2,3-tricarboxylate = pyruvate + succinate [RHEA:16809]

Pathway: propanoate degradation (organic acid metabolism) in Vreelandella azerica.
